Mineral absorption - Suncus etruscus (white-toothed pygmy shrew)
KEGG pathway setr04978
Organism: Suncus etruscus (white-toothed pygmy shrew) (Eukaryotes > Animals > Mammals > Eulipotyphla)
Derived from the reference map by orthology, which does not show that the pathway is active here.
Class: Organismal Systems > Digestive system

[Interactions and regulation (reference wiring, genes placed by orthology)]
- Calcitriol binds VDR.
- VDR induces expression of SLC34A1 group (SLC34A1, SLC34A3, SLC34A2, 126032575 [SLC34A], 126032576 [SLC34A]), 126011162 [TRPV6], S100G, ATP2B2 group (ATP2B2, ATP2B3, ATP2B4, ATP2B1, 125998817 [ATP2B]) and SLC8A3/SLC8A1/SLC8A2.
- Calcium cation binds S100G.
- S100G dissociates from Calcium cation.
- Copper binds 126024713 [MT1_2].
- 126024713 [MT1_2] binds Zinc cation.
- SLC40A1 binds HEPH/HEPHL1.
- Fe3+ binds 126012131 [TF]/126012133 [TF].
- Copper binds 126007705 [ATOX1].

[Genes]
- HMOX1 (126006302): heme oxygenase 1 [K00510; EC 1.14.14.18]
- 125998929: ferritin heavy chain-like [K00522; EC 1.16.3.1]
- 126015904: ferritin heavy chain-like [K00522; EC 1.16.3.1]
- FTH1 (126017909): ferritin heavy chain [K00522; EC 1.16.3.1]
- 126022664: LOW QUALITY PROTEIN: ferritin heavy chain-like [K00522; EC 1.16.3.1]
- 126026108: LOW QUALITY PROTEIN: ferritin heavy chain-like [K00522; EC 1.16.3.1]
- ATP1A1 (125997466): sodium/potassium-transporting ATPase subunit alpha-1 [K01539; EC 7.2.2.13]
- 126013955: sodium/potassium-transporting ATPase subunit alpha-2 [K01539; EC 7.2.2.13]
- 126014313: sodium/potassium-transporting ATPase subunit alpha-2-like [K01539; EC 7.2.2.13]
- ATP1A3 (126028103): sodium/potassium-transporting ATPase subunit alpha-3 [K01539; EC 7.2.2.13]
- ATP1B2 (125998024): sodium/potassium-transporting ATPase subunit beta-2 [K01540]
- ATP1B4 (125999530): protein ATP1B4 isoform X1 [K01540]
- ATP1B1 (126013460): sodium/potassium-transporting ATPase subunit beta-1 [K01540]
- ATP1B3 (126025554): sodium/potassium-transporting ATPase subunit beta-3 [K01540]
- 126011162: transient receptor potential cation channel subfamily V member 6 [K04975]
- TRPM6 (126003505): transient receptor potential cation channel subfamily M member 6 [K04981; EC 2.7.11.1]
- TRPM7 (126019997): transient receptor potential cation channel subfamily M member 7 [K04982; EC 2.7.11.1]
- CLCN2 (126012042): chloride channel protein 2 isoform X1 [K05011]
- SLC6A19 (126000783): sodium-dependent neutral amino acid transporter B(0)AT1 [K05334]
- SLC8A3 (126003977): sodium/calcium exchanger 3 isoform X1 [K05849]
- SLC8A1 (126023867): sodium/calcium exchanger 1 isoform X1 [K05849]
- SLC8A2 (126028196): sodium/calcium exchanger 2 [K05849]
- ATP2B2 (125998033): plasma membrane calcium-transporting ATPase 2 isoform X1 [K05850; EC 7.2.2.10]
- 125998817: LOW QUALITY PROTEIN: plasma membrane calcium-transporting ATPase 2-like [K05850; EC 7.2.2.10]
- ATP2B3 (125999420): plasma membrane calcium-transporting ATPase 3 isoform X1 [K05850; EC 7.2.2.10]
- ATP2B4 (126004171): plasma membrane calcium-transporting ATPase 4 isoform X1 [K05850; EC 7.2.2.10]
- ATP2B1 (126022729): plasma membrane calcium-transporting ATPase 1 isoform X1 [K05850; EC 7.2.2.10]
- 126007705: copper transport protein ATOX1-like [K07213]
- 126009123: plasma membrane ascorbate-dependent reductase CYBRD1 [K08370; EC 7.2.1.3]
- VDR (126022338): vitamin D3 receptor [K08539]
- SLC9A3 (126000776): solute carrier family 9 (sodium/hydrogen exchanger), member 3 [K12040]
- 125998838: ferritin light chain-like [K13625]
- 125999013: ferritin light chain-like [K13625]
- 126019534: ferritin light chain-like [K13625]
- 126027217: ferritin light chain [K13625]
- 126028615: ferritin light chain 1-like [K13625]
- SLC26A3 (126022375): solute carrier family 26 (chloride anion exchanger), member 3 [K14078]
- SLC5A1 (126030739): sodium/glucose cotransporter 1 isoform X1 [K14158]
- SLC46A1 (126006570): MFS transporter, PCFT/HCP family, solute carrier family 46 (folate transporter), member 1 [K14613]
- SLC34A1 (126011943): sodium-dependent phosphate transport protein 2A isoform X1 [K14683]
- SLC34A3 (126020497): sodium-dependent phosphate transport protein 2C [K14683]
- SLC34A2 (126032574): sodium-dependent phosphate transport protein 2B [K14683]
- 126032575: sodium-dependent phosphate transport protein 2B-like [K14683]
- 126032576: LOW QUALITY PROTEIN: sodium-dependent phosphate transport protein 2B-like [K14683]
- SLC40A1 (126008925): solute carrier family 40 (iron-regulated transporter), member 1 [K14685]
- 126001618: high affinity copper uptake protein 1-like [K14686]
- 126004257: high affinity copper uptake protein 1-like [K14686]
- SLC30A1 (126003562): solute carrier family 30 (zinc transporter), member 1 [K14688]
- SLC26A9 (126004524): solute carrier family 26 (sulfate anion transporter), member 9 [K14706]
- SLC39A4 (125997221): zinc transporter ZIP4 [K14710]
- 125997222: solute carrier family 39 (zinc transporter), member 4 [K14710]
- S100G (125998748): protein S100-G [K14734]
- HEPH (125999161): hephaestin isoform X1 [K14735; EC 1.16.3.1]
- HEPHL1 (126016028): ferroxidase HEPHL1 [K14735; EC 1.16.3.1]
- 126012131: serotransferrin-like [K14736]
- 126012133: inhibitor of carbonic anhydrase-like isoform X1 [K14736]
- STEAP1 (126001880): metalloreductase STEAP1 [K14737; EC 1.16.1.-]
- 126016097: metalloreductase STEAP1-like [K14737; EC 1.16.1.-]
- STEAP2 (126001765): LOW QUALITY PROTEIN: metalloreductase STEAP2 [K14738; EC 1.16.1.-]
- 126024713: metallothionein-1A-like [K14739]
- ATP7A (125999322): copper-transporting ATPase 1 [K17686; EC 7.2.2.8]
- ATP7B (126016313): LOW QUALITY PROTEIN: copper-transporting ATPase 2 [K17686; EC 7.2.2.8]
- SLC11A2 (126022485): natural resistance-associated macrophage protein 2 [K21398]
- HMOX2 (126001265): heme oxygenase 2 [K21418; EC 1.14.14.18]
